Organism: Lotus japonicus
Source: MapMan bin assignment (PLAZA 5.0)

Subgroup 1 (1):
Lj1g0016776

E1 (1):
Lj1g0005507

E2 (1):
Lj1g0026792

E3 (1):
Lj3g0027543

MapMan bin: Protein homeostasis > ubiquitin-proteasome system > ubiquitin-fold protein conjugation > UFM conjugation
Identifier: 19.2.2.6
Parent bin: Protein homeostasis > ubiquitin-proteasome system > ubiquitin-fold protein conjugation
Child terms with annotated genes: Protein homeostasis > ubiquitin-proteasome system > ubiquitin-fold protein conjugation > UFM conjugation > ubiquitin-fold protein (UFM) (1); Protein homeostasis > ubiquitin-proteasome system > ubiquitin-fold protein conjugation > UFM conjugation > UFM-activating E1 protein (1); Protein homeostasis > ubiquitin-proteasome system > ubiquitin-fold protein conjugation > UFM conjugation > UFM-conjugation E2 protein (1); Protein homeostasis > ubiquitin-proteasome system > ubiquitin-fold protein conjugation > UFM conjugation > UFM-ligase E3 protein (1)
